A KEGG organism pathway
Organism: Candidatus Solibacter usitatus (Prokaryotes > Bacteria > Acidobacteriota > Solibacter)
Genes are placed on KEGG's reference pathway by orthology. The organism may not use every step.

Reactions:
UDP-glucose => UDP-glucuronate. UDP-glucose + H2O + 2 NAD+ <=> UDP-glucuronate + 2 NADH + 2 H+ (R00286, EC 1.1.1.22). Catalysed by UDPglucose 6-dehydrogenase: Acid_0622, Acid_6697, Acid_7497.
beta-D-Glucuronoside => D-Glucuronate. H2O + beta-D-Glucuronoside <=> D-Glucuronate + Alcohol (R01478, EC 3.2.1.31). Catalysed by beta-glucuronidase: Acid_7301.
L-Gulonate <=> L-Gulono-1,4-lactone. L-Gulono-1,4-lactone + H2O <=> L-Gulonate (R02933, EC 3.1.1.17). Catalysed by gluconolactonase: Acid_2801, Acid_4513, Acid_7716.
L-Ribulose 5-phosphate <=> D-Xylulose 5-phosphate (R05850, EC 5.1.3.4). Catalysed by L-ribulose-5-phosphate 4-epimerase: Acid_1230.
myo-Inositol => D-Glucuronate. myo-Inositol + Oxygen <=> D-Glucuronate + H2O (R01184, EC 1.13.99.1). Catalysed by inositol oxygenase: Acid_4072.
GDP-mannose <=> GDP-L-galactose (R00889, EC 5.1.3.18). Catalysed by GDP-D-mannose 3', 5'-epimerase: Acid_7544.
D-Glucuronolactone <=> D-Glucarate. D-Glucuronolactone + NAD+ + 2 H2O <=> D-Glucarate + NADH + H+ (R02957, EC 1.2.1.3). Catalysed by aldehyde dehydrogenase (NAD+): Acid_6729.
D-Glucarate <=> 5-Dehydro-4-deoxy-D-glucarate. D-Glucarate <=> 5-Dehydro-4-deoxy-D-glucarate + H2O (R02752, EC 4.2.1.40). Catalysed by glucarate dehydratase: Acid_2667, Acid_3981.
2,5-Dioxopentanoate <=> 2-Oxoglutarate. 2,5-Dioxopentanoate + NADP+ + H2O <=> 2-Oxoglutarate + NADPH + H+ (R00264, EC 1.2.1.3). Catalysed by aldehyde dehydrogenase (NAD+): Acid_6729.
D-Glucarate <=> 2-Dehydro-3-deoxy-D-glucarate. D-Glucarate <=> 2-Dehydro-3-deoxy-D-glucarate + H2O (R08056, EC 4.2.1.40). Catalysed by glucarate dehydratase: Acid_2667, Acid_3981.
L-Lyxonate => 2-Dehydro-3-deoxy-L-arabinonate. L-Lyxonate <=> 2-Dehydro-3-deoxy-L-arabinonate + H2O (R12761, EC 4.2.1.176). Catalysed by L-lyxonate dehydratase: Acid_5323.
GDP-mannose <=> GDP-L-gulose (R07672, EC 5.1.3.18). Catalysed by GDP-D-mannose 3', 5'-epimerase: Acid_7544.
GDP-L-gulose <=> GDP-L-galactose (R07673, EC 5.1.3.-). Catalysed by GDP-D-mannose 3', 5'-epimerase: Acid_7544.
2-Dehydro-3-deoxy-D-xylonate <=> 2,5-Dioxopentanoate. 2-Dehydro-3-deoxy-D-xylonate <=> 2,5-Dioxopentanoate + H2O (R09186, EC 4.2.1.141). Catalysed by 2-dehydro-3-deoxy-D-arabinonate dehydratase: Acid_0967.
D-Galactarate <=> 5-Dehydro-4-deoxy-D-glucarate. D-Galactarate <=> 5-Dehydro-4-deoxy-D-glucarate + H2O (R05608, EC 4.2.1.42). Catalysed by galactarate dehydratase: Acid_1740.

This pathway is Ascorbate and aldarate metabolism - Candidatus Solibacter usitatus.
KEGG pathway sus00053
Class: Metabolism > Carbohydrate metabolism
